Organism: Victivallis vadensis. Proteins placed by automatic annotation (unreviewed entries).

Sub-pathway: isocitrate from oxaloacetate
Step 1 of 2: citrate synthase (unknown stereospecificity) (EC 2.3.3.16); citrate (Si)-synthase (EC 2.3.3.1). Genes: C8D82_102103 (A0A2U1BA77)
  oxaloacetate + acetyl-CoA + H2O = citrate + CoA + H(+) [RHEA:16845]
Step 2 of 2: aconitate hydratase (EC 4.2.1.3). Genes: C8D82_10935 (A0A2U1B3U7)
  citrate = D-threo-isocitrate [RHEA:10336]

Pathway: tricarboxylic acid cycle (carbohydrate metabolism) in Victivallis vadensis.
